Organism: Rugosibacter aromaticivorans. Proteins placed by automatic annotation (unreviewed entries).

Sub-pathway: lipid IV(A) from (3R)-3-hydroxytetradecanoyl-[acyl-carrier-protein] and UDP-N-acetyl-alpha-D-glucosamine
Step 1 of 6: acyl-[acyl-carrier-protein]--UDP-N-acetylglucosamine O-acyltransferase (EC 2.3.1.129). Genes: lpxA (PG1C_06640, A0A0C5IZK9)
  a (3R)-hydroxyacyl-[ACP] + UDP-N-acetyl-alpha-D-glucosamine = a UDP-3-O-[(3R)-3-hydroxyacyl]-N-acetyl-alpha-D-glucosamine + holo-[ACP] [RHEA:67812]
Step 2 of 6: UDP-3-O-acyl-N-acetylglucosamine deacetylase (EC 3.5.1.108). Genes: lpxC (PG1C_02610, A0A0C5JJY9)
  a UDP-3-O-[(3R)-3-hydroxyacyl]-N-acetyl-alpha-D-glucosamine + H2O = a UDP-3-O-[(3R)-3-hydroxyacyl]-alpha-D-glucosamine + acetate [RHEA:67816]
Step 4 of 6: UDP-2,3-diacylglucosamine diphosphatase (EC 3.6.1.54). Genes: lpxH (PG1C_05515, A0A0C5J7Z9)
  UDP-2-N,3-O-bis[(3R)-3-hydroxytetradecanoyl]-alpha-D-glucosamine + H2O = 2-N,3-O-bis[(3R)-3-hydroxytetradecanoyl]-alpha-D-glucosaminyl 1-phosphate + UMP + 2 H(+) [RHEA:25213]
Step 6 of 6: tetraacyldisaccharide 4'-kinase (EC 2.7.1.130). Genes: lpxK (PG1C_08450, A0A0C5J9N6)
  a lipid A disaccharide + ATP = a lipid IVA + ADP + H(+) [RHEA:67840]

Pathway: lipid IV(A) biosynthesis (glycolipid biosynthesis) in Rugosibacter aromaticivorans.
